Organism: Mus musculus (translated from human by orthology)
Evidence: text mining, prediction, high-throughput screens or automatic expansion of pathway diagrams; not curated as such by hand

Text-mined or predicted regulation:
- Egr2 (E3 SUMO-protein ligase EGR2) induces transcription of [this gene product] [ExTRI; PMID 23355739]
- Myb induces transcription of [this gene product] [GEREDB; PMID 20383148]
- Zbtb16 induces transcription of [this gene product] [ExTRI; PMID 23355739]
- Transcription factors without a cited paper, each regulates transcription of [this gene product]: Ctcf, Esr1, Stat1 [PAZAR, DoRothEA confidence D]; Ep300 [ENCODE-distal]

Target: Slamf6
Identifier: Q9ET39
Protein name: SLAM family member 6